Organism: Oryza punctata
Source: PlantRegMap (part 5 of 7)
Method: promoter scan with the factor's binding motif, no further support

Genes with the motif in their promoter, continued:
OPUNC06G04570, OPUNC06G04580, OPUNC06G04590, OPUNC06G04600, OPUNC06G04610, OPUNC06G04620, OPUNC06G04630, OPUNC06G04640, OPUNC06G04690, OPUNC06G04700, OPUNC06G04710, OPUNC06G04740, OPUNC06G04750, OPUNC06G04760, OPUNC06G04770, OPUNC06G04780, OPUNC06G04830, OPUNC06G04850, OPUNC06G04870, OPUNC06G04880, OPUNC06G04890, OPUNC06G04920, OPUNC06G04930, OPUNC06G04940, OPUNC06G04950,
OPUNC06G04960, OPUNC06G04970, OPUNC06G05000, OPUNC06G05010, OPUNC06G05030, OPUNC06G05050, OPUNC06G05060, OPUNC06G05090, OPUNC06G05100, OPUNC06G05110, OPUNC06G05120, OPUNC06G05140, OPUNC06G05170, OPUNC06G05190, OPUNC06G05210, OPUNC06G05240, OPUNC06G05250, OPUNC06G05270, OPUNC06G05280, OPUNC06G05310, OPUNC06G05370, OPUNC06G05420, OPUNC06G05430, OPUNC06G05440, OPUNC06G05480,
OPUNC06G05490, OPUNC06G05510, OPUNC06G05520, OPUNC06G05530, OPUNC06G05540, OPUNC06G05620, OPUNC06G05640, OPUNC06G05650, OPUNC06G05670, OPUNC06G05690, OPUNC06G05720, OPUNC06G05740, OPUNC06G05750, OPUNC06G05850, OPUNC06G05860, OPUNC06G05870, OPUNC06G05890, OPUNC06G05900, OPUNC06G05910, OPUNC06G05960, OPUNC06G05980, OPUNC06G06000, OPUNC06G06010, OPUNC06G06040, OPUNC06G06060,
OPUNC06G06080, OPUNC06G06090, OPUNC06G06130, OPUNC06G06170, OPUNC06G06230, OPUNC06G06250, OPUNC06G06280, OPUNC06G06290, OPUNC06G06300, OPUNC06G06310, OPUNC06G06340, OPUNC06G06360, OPUNC06G06420, OPUNC06G06440, OPUNC06G06450, OPUNC06G06470, OPUNC06G06490, OPUNC06G06540, OPUNC06G06560, OPUNC06G06570, OPUNC06G06580, OPUNC06G06600, OPUNC06G06610, OPUNC06G06620, OPUNC06G06630,
OPUNC06G06680, OPUNC06G06710, OPUNC06G06720, OPUNC06G06730, OPUNC06G06750, OPUNC06G06760, OPUNC06G06770, OPUNC06G06780, OPUNC06G06790, OPUNC06G06800, OPUNC06G06820, OPUNC06G06830, OPUNC06G06840, OPUNC06G06850, OPUNC06G06880, OPUNC06G06890, OPUNC06G06910, OPUNC06G06930, OPUNC06G06980, OPUNC06G07000, OPUNC06G07010, OPUNC06G07040, OPUNC06G07050, OPUNC06G07080, OPUNC06G07100,
OPUNC06G07110, OPUNC06G07140, OPUNC06G07150, OPUNC06G07170, OPUNC06G07200, OPUNC06G07220, OPUNC06G07240, OPUNC06G07280, OPUNC06G07340, OPUNC06G07350, OPUNC06G07390, OPUNC06G07400, OPUNC06G07410, OPUNC06G07440, OPUNC06G07460, OPUNC06G07480, OPUNC06G07490, OPUNC06G07520, OPUNC06G07540, OPUNC06G07550, OPUNC06G07570, OPUNC06G07580, OPUNC06G07590, OPUNC06G07610, OPUNC06G07680,
OPUNC06G07700, OPUNC06G07710, OPUNC06G07720, OPUNC06G07730, OPUNC06G07750, OPUNC06G07760, OPUNC06G07780, OPUNC06G07790, OPUNC06G07800, OPUNC06G07820, OPUNC06G07830, OPUNC06G07840, OPUNC06G07890, OPUNC06G07920, OPUNC06G07940, OPUNC06G07960, OPUNC06G08000, OPUNC06G08020, OPUNC06G08030, OPUNC06G08070, OPUNC06G08100, OPUNC06G08110, OPUNC06G08120, OPUNC06G08140, OPUNC06G08160,
OPUNC06G08170, OPUNC06G08180, OPUNC06G08190, OPUNC06G08200, OPUNC06G08210, OPUNC06G08280, OPUNC06G08290, OPUNC06G08340, OPUNC06G08360, OPUNC06G08390, OPUNC06G08440, OPUNC06G08460, OPUNC06G08470, OPUNC06G08520, OPUNC06G08530, OPUNC06G08550, OPUNC06G08580, OPUNC06G08590, OPUNC06G08600, OPUNC06G08620, OPUNC06G08650, OPUNC06G08770, OPUNC06G08810, OPUNC06G08820, OPUNC06G08830,
OPUNC06G08840, OPUNC06G08850, OPUNC06G08860, OPUNC06G08870, OPUNC06G08880, OPUNC06G08890, OPUNC06G08900, OPUNC06G08920, OPUNC06G08930, OPUNC06G08940, OPUNC06G08950, OPUNC06G08960, OPUNC06G08980, OPUNC06G08990, OPUNC06G09020, OPUNC06G09030, OPUNC06G09040, OPUNC06G09050, OPUNC06G09060, OPUNC06G09070, OPUNC06G09080, OPUNC06G09140, OPUNC06G09150, OPUNC06G09210, OPUNC06G09220,
OPUNC06G09240, OPUNC06G09250, OPUNC06G09260, OPUNC06G09290, OPUNC06G09310, OPUNC06G09320, OPUNC06G09330, OPUNC06G09370, OPUNC06G09380, OPUNC06G09390, OPUNC06G09400, OPUNC06G09470, OPUNC06G09530, OPUNC06G09540, OPUNC06G09550, OPUNC06G09570, OPUNC06G09600, OPUNC06G09620, OPUNC06G09630, OPUNC06G09680, OPUNC06G09690, OPUNC06G09710, OPUNC06G09720, OPUNC06G09740, OPUNC06G09760,
OPUNC06G09770, OPUNC06G09780, OPUNC06G09800, OPUNC06G09820, OPUNC06G09830, OPUNC06G09840, OPUNC06G09870, OPUNC06G09880, OPUNC06G09910, OPUNC06G09940, OPUNC06G09950, OPUNC06G10010, OPUNC06G10020, OPUNC06G10140, OPUNC06G10150, OPUNC06G10170, OPUNC06G10190, OPUNC06G10220, OPUNC06G10240, OPUNC06G10260, OPUNC06G10270, OPUNC06G10280, OPUNC06G10310, OPUNC06G10340, OPUNC06G10370,
OPUNC06G10410, OPUNC06G10430, OPUNC06G10470, OPUNC06G10510, OPUNC06G10580, OPUNC06G10590, OPUNC06G10600, OPUNC06G10630, OPUNC06G10670, OPUNC06G10680, OPUNC06G10690, OPUNC06G10720, OPUNC06G10790, OPUNC06G10890, OPUNC06G11060, OPUNC06G11070, OPUNC06G11090, OPUNC06G11130, OPUNC06G11140, OPUNC06G11150, OPUNC06G11170, OPUNC06G11180, OPUNC06G11190, OPUNC06G11200, OPUNC06G11210,
OPUNC06G11220, OPUNC06G11260, OPUNC06G11290, OPUNC06G11320, OPUNC06G11400, OPUNC06G11440, OPUNC06G11460, OPUNC06G11470, OPUNC06G11490, OPUNC06G11510, OPUNC06G11530, OPUNC06G11580, OPUNC06G11600, OPUNC06G11610, OPUNC06G11630, OPUNC06G11660, OPUNC06G11670, OPUNC06G11680, OPUNC06G11690, OPUNC06G11710, OPUNC06G11720, OPUNC06G11740, OPUNC06G11770, OPUNC06G11800, OPUNC06G11810,
OPUNC06G11990, OPUNC06G12030, OPUNC06G12040, OPUNC06G12050, OPUNC06G12060, OPUNC06G12070, OPUNC06G12120, OPUNC06G12150, OPUNC06G12160, OPUNC06G12180, OPUNC06G12230, OPUNC06G12250, OPUNC06G12290, OPUNC06G12300, OPUNC06G12330, OPUNC06G12340, OPUNC06G12350, OPUNC06G12390, OPUNC06G12400, OPUNC06G12410, OPUNC06G12420, OPUNC06G12430, OPUNC06G12460, OPUNC06G12540, OPUNC06G12550,
OPUNC06G12560, OPUNC06G12570, OPUNC06G12590, OPUNC06G12600, OPUNC06G12650, OPUNC06G12660, OPUNC06G12680, OPUNC06G12710, OPUNC06G12780, OPUNC06G12840, OPUNC06G12900, OPUNC06G12920, OPUNC06G12950, OPUNC06G12970, OPUNC06G13020, OPUNC06G13030, OPUNC06G13050, OPUNC06G13060, OPUNC06G13070, OPUNC06G13090, OPUNC06G13100, OPUNC06G13120, OPUNC06G13160, OPUNC06G13220, OPUNC06G13230,
OPUNC06G13240, OPUNC06G13260, OPUNC06G13280, OPUNC06G13310, OPUNC06G13380, OPUNC06G13520, OPUNC06G13550, OPUNC06G13610, OPUNC06G13630, OPUNC06G13640, OPUNC06G13700, OPUNC06G13740, OPUNC06G13810, OPUNC06G13870, OPUNC06G13910, OPUNC06G13960, OPUNC06G13970, OPUNC06G13980, OPUNC06G14000, OPUNC06G14090, OPUNC06G14100, OPUNC06G14130, OPUNC06G14150, OPUNC06G14170, OPUNC06G14190,
OPUNC06G14210, OPUNC06G14220, OPUNC06G14260, OPUNC06G14430, OPUNC06G14460, OPUNC06G14470, OPUNC06G14480, OPUNC06G14490, OPUNC06G14500, OPUNC06G14510, OPUNC06G14540, OPUNC06G14560, OPUNC06G14650, OPUNC06G14660, OPUNC06G14690, OPUNC06G14700, OPUNC06G14710, OPUNC06G14720, OPUNC06G14760, OPUNC06G14790, OPUNC06G14810, OPUNC06G14820, OPUNC06G14870, OPUNC06G14880, OPUNC06G14890,
OPUNC06G15040, OPUNC06G15050, OPUNC06G15060, OPUNC06G15070, OPUNC06G15080, OPUNC06G15180, OPUNC06G15210, OPUNC06G15270, OPUNC06G15280, OPUNC06G15290, OPUNC06G15330, OPUNC06G15350, OPUNC06G15360, OPUNC06G15390, OPUNC06G15440, OPUNC06G15470, OPUNC06G15520, OPUNC06G15540, OPUNC06G15580, OPUNC06G15590, OPUNC06G15600, OPUNC06G15610, OPUNC06G15620, OPUNC06G15630, OPUNC06G15670,
OPUNC06G15680, OPUNC06G15700, OPUNC06G15720, OPUNC06G15730, OPUNC06G15740, OPUNC06G15750, OPUNC06G15770, OPUNC06G15790, OPUNC06G15800, OPUNC06G15840, OPUNC06G15860, OPUNC06G15900, OPUNC06G16000, OPUNC06G16020, OPUNC06G16040, OPUNC06G16080, OPUNC06G16090, OPUNC06G16100, OPUNC06G16160, OPUNC06G16210, OPUNC06G16230, OPUNC06G16250, OPUNC06G16300, OPUNC06G16330, OPUNC06G16350,
OPUNC06G16360, OPUNC06G16400, OPUNC06G16410, OPUNC06G16420, OPUNC06G16440, OPUNC06G16450, OPUNC06G16460, OPUNC06G16480, OPUNC06G16500, OPUNC06G16510, OPUNC06G16530, OPUNC06G16540, OPUNC06G16550, OPUNC06G16590, OPUNC06G16650, OPUNC06G16690, OPUNC06G16700, OPUNC06G16720, OPUNC06G16730, OPUNC06G16740, OPUNC06G16750, OPUNC06G16800, OPUNC06G16820, OPUNC06G16860, OPUNC06G16870,
OPUNC06G16880, OPUNC06G16890, OPUNC06G16900, OPUNC06G16930, OPUNC06G16940, OPUNC06G16960, OPUNC06G16970, OPUNC06G17000, OPUNC06G17010, OPUNC06G17020, OPUNC06G17030, OPUNC06G17060, OPUNC06G17080, OPUNC06G17130, OPUNC06G17140, OPUNC06G17150, OPUNC06G17160, OPUNC06G17180, OPUNC06G17210, OPUNC06G17230, OPUNC06G17240, OPUNC06G17310, OPUNC06G17330, OPUNC06G17350, OPUNC06G17360,
OPUNC06G17400, OPUNC06G17430, OPUNC06G17440, OPUNC06G17520, OPUNC06G17570, OPUNC06G17610, OPUNC06G17670, OPUNC06G17690, OPUNC06G17700, OPUNC06G17790, OPUNC06G17900, OPUNC06G17930, OPUNC06G17940, OPUNC06G17950, OPUNC06G17960, OPUNC06G17970, OPUNC06G18010, OPUNC06G18060, OPUNC06G18110, OPUNC06G18190, OPUNC06G18200, OPUNC06G18210, OPUNC06G18220, OPUNC06G18270, OPUNC06G18290,
OPUNC06G18310, OPUNC06G18320, OPUNC06G18350, OPUNC06G18370, OPUNC06G18380, OPUNC06G18400, OPUNC06G18410, OPUNC06G18430, OPUNC06G18460, OPUNC06G18480, OPUNC06G18490, OPUNC06G18520, OPUNC06G18530, OPUNC06G18540, OPUNC06G18600, OPUNC06G18720, OPUNC06G18870, OPUNC06G18880, OPUNC06G18910, OPUNC06G18930, OPUNC06G18940, OPUNC06G18980, OPUNC06G19010, OPUNC06G19020, OPUNC06G19040,
OPUNC06G19050, OPUNC06G19060, OPUNC06G19070, OPUNC06G19080, OPUNC06G19090, OPUNC06G19100, OPUNC06G19110, OPUNC06G19130, OPUNC06G19140, OPUNC06G19160, OPUNC06G19180, OPUNC06G19250, OPUNC06G19260, OPUNC06G19270, OPUNC06G19340, OPUNC06G19360, OPUNC06G19370, OPUNC06G19390, OPUNC06G19400, OPUNC06G19420, OPUNC06G19430, OPUNC06G19450, OPUNC06G19470, OPUNC06G19480, OPUNC06G19490,
OPUNC06G19500, OPUNC06G19510, OPUNC06G19530, OPUNC06G19550, OPUNC06G19570, OPUNC06G19610, OPUNC06G19630, OPUNC06G19650, OPUNC06G19710, OPUNC06G19740, OPUNC06G19750, OPUNC06G19760, OPUNC06G19770, OPUNC06G19780, OPUNC06G19810, OPUNC06G19860, OPUNC06G19870, OPUNC06G19880, OPUNC06G19900, OPUNC06G19910, OPUNC06G19920, OPUNC06G19950, OPUNC06G19980, OPUNC06G19990, OPUNC06G20000,
OPUNC06G20010, OPUNC06G20020, OPUNC06G20040, OPUNC06G20050, OPUNC06G20070, OPUNC06G20080, OPUNC06G20110, OPUNC06G20120, OPUNC06G20130, OPUNC06G20150, OPUNC06G20160, OPUNC06G20180, OPUNC06G20190, OPUNC06G20200, OPUNC06G20210, OPUNC06G20220, OPUNC06G20230, OPUNC06G20250, OPUNC06G20330, OPUNC06G20350, OPUNC06G20370, OPUNC06G20380, OPUNC06G20420, OPUNC06G20430, OPUNC06G20440,
OPUNC06G20470, OPUNC06G20490, OPUNC06G20510, OPUNC06G20530, OPUNC06G20540, OPUNC06G20560, OPUNC06G20580, OPUNC06G20630, OPUNC06G20660, OPUNC06G20680, OPUNC06G20710, OPUNC06G20740, OPUNC06G20790, OPUNC06G20800, OPUNC06G20830, OPUNC06G20850, OPUNC06G20870, OPUNC06G20880, OPUNC06G20960, OPUNC06G20990, OPUNC06G21020, OPUNC06G21040, OPUNC06G21050, OPUNC06G21070, OPUNC06G21080,
OPUNC06G21100, OPUNC06G21110, OPUNC06G21120, OPUNC06G21130, OPUNC06G21140, OPUNC06G21170, OPUNC06G21210, OPUNC06G21220, OPUNC06G21230, OPUNC06G21240, OPUNC06G21250, OPUNC06G21270, OPUNC06G21280, OPUNC06G21290, OPUNC06G21300, OPUNC06G21310, OPUNC06G21320, OPUNC06G21340, OPUNC06G21350, OPUNC06G21370, OPUNC06G21390, OPUNC06G21400, OPUNC06G21410, OPUNC06G21520, OPUNC06G21540,
OPUNC06G21550, OPUNC06G21600, OPUNC06G21610, OPUNC06G21620, OPUNC06G21630, OPUNC06G21640, OPUNC06G21660, OPUNC06G21700, OPUNC06G21730, OPUNC06G21740, OPUNC06G21760, OPUNC06G21770, OPUNC06G21780, OPUNC06G21790, OPUNC06G21800, OPUNC06G21810, OPUNC06G21820, OPUNC06G21850, OPUNC06G21860, OPUNC06G21870, OPUNC06G21940, OPUNC06G21960, OPUNC06G21970, OPUNC06G22000, OPUNC06G22020,
OPUNC06G22030, OPUNC06G22050, OPUNC06G22080, OPUNC06G22100, OPUNC06G22110, OPUNC06G22120, OPUNC06G22150, OPUNC06G22190, OPUNC06G22240, OPUNC06G22280, OPUNC06G22290, OPUNC06G22370, OPUNC06G22410, OPUNC06G22420, OPUNC06G22440, OPUNC06G22450, OPUNC06G22480, OPUNC06G22490, OPUNC06G22500, OPUNC06G22510, OPUNC06G22580, OPUNC06G22590, OPUNC06G22600, OPUNC06G22660, OPUNC06G22690,
OPUNC06G22720, OPUNC06G22730, OPUNC06G22740, OPUNC06G22750, OPUNC06G22770, OPUNC06G22800, OPUNC06G22810, OPUNC06G22850, OPUNC06G22890, OPUNC06G22930, OPUNC06G22980, OPUNC06G22990, OPUNC06G23030, OPUNC06G23040, OPUNC06G23050, OPUNC06G23080, OPUNC06G23130, OPUNC06G23140, OPUNC06G23150, OPUNC06G23160, OPUNC06G23170, OPUNC06G23190, OPUNC06G23210, OPUNC06G23260, OPUNC06G23280,
OPUNC06G23300, OPUNC06G23380, OPUNC06G23400, OPUNC06G23420, OPUNC06G23430, OPUNC06G23440, OPUNC06G23470, OPUNC06G23510, OPUNC06G23600, OPUNC06G23620, OPUNC06G23650, OPUNC06G23660, OPUNC06G23670, OPUNC06G23690, OPUNC06G23700, OPUNC06G23710, OPUNC06G23750, OPUNC06G23780, OPUNC06G23810, OPUNC06G23820, OPUNC06G23850, OPUNC06G23880, OPUNC06G23890, OPUNC06G23900, OPUNC06G23910,
OPUNC06G23920, OPUNC06G23940, OPUNC06G23950, OPUNC06G24010, OPUNC06G24020, OPUNC06G24030, OPUNC06G24040, OPUNC06G24050, OPUNC06G24070, OPUNC06G24080, OPUNC06G24100, OPUNC06G24120, OPUNC06G24140, OPUNC06G24180, OPUNC06G24190, OPUNC06G24200, OPUNC06G24220, OPUNC06G24260, OPUNC06G24270, OPUNC06G24280, OPUNC06G24290, OPUNC06G24330, OPUNC06G24370, OPUNC06G24380, OPUNC06G24390,
OPUNC06G24410, OPUNC06G24420, OPUNC06G24430, OPUNC06G24450, OPUNC06G24470, OPUNC06G24500, OPUNC06G24510, OPUNC06G24530, OPUNC06G24630, OPUNC06G24640, OPUNC06G24650, OPUNC06G24660, OPUNC06G24670, OPUNC06G24680, OPUNC06G24690, OPUNC06G24710, OPUNC06G24720, OPUNC06G24750, OPUNC06G24770, OPUNC06G24780, OPUNC06G24800, OPUNC06G24820, OPUNC06G24830, OPUNC06G24850, OPUNC06G24900,
OPUNC06G24920, OPUNC06G24950, OPUNC06G24960, OPUNC06G24970, OPUNC06G24990, OPUNC06G25020, OPUNC06G25070, OPUNC06G25100, OPUNC06G25110, OPUNC06G25120, OPUNC06G25150, OPUNC06G25160, OPUNC06G25180, OPUNC06G25230, OPUNC06G25250, OPUNC06G25260, OPUNC06G25340, OPUNC06G25370, OPUNC06G25400, OPUNC06G25480, OPUNC06G25490, OPUNC06G25540, OPUNC06G25560, OPUNC06G25600, OPUNC06G25630,
OPUNC06G25660, OPUNC06G25750, OPUNC06G25770, OPUNC06G25780, OPUNC06G25790, OPUNC06G25820, OPUNC06G25830, OPUNC06G25870, OPUNC06G25890, OPUNC06G25900, OPUNC06G25910, OPUNC06G25930, OPUNC07G00010, OPUNC07G00040, OPUNC07G00060, OPUNC07G00080, OPUNC07G00110, OPUNC07G00170, OPUNC07G00220, OPUNC07G00230, OPUNC07G00280, OPUNC07G00290, OPUNC07G00300, OPUNC07G00350, OPUNC07G00400,
OPUNC07G00490, OPUNC07G00500, OPUNC07G00510, OPUNC07G00530, OPUNC07G00570, OPUNC07G00600, OPUNC07G00620, OPUNC07G00630, OPUNC07G00660, OPUNC07G00670, OPUNC07G00680, OPUNC07G00690, OPUNC07G00700, OPUNC07G00710, OPUNC07G00730, OPUNC07G00740, OPUNC07G00800, OPUNC07G00810, OPUNC07G00840, OPUNC07G00860, OPUNC07G00870, OPUNC07G00890, OPUNC07G00900, OPUNC07G00940, OPUNC07G00950,
OPUNC07G00960, OPUNC07G00980, OPUNC07G00990, OPUNC07G01010, OPUNC07G01020, OPUNC07G01070, OPUNC07G01090, OPUNC07G01170, OPUNC07G01220, OPUNC07G01250, OPUNC07G01270, OPUNC07G01310, OPUNC07G01330, OPUNC07G01350, OPUNC07G01410, OPUNC07G01470, OPUNC07G01490, OPUNC07G01510, OPUNC07G01520, OPUNC07G01530, OPUNC07G01540, OPUNC07G01550, OPUNC07G01570, OPUNC07G01600, OPUNC07G01620,
OPUNC07G01660, OPUNC07G01670, OPUNC07G01680, OPUNC07G01690, OPUNC07G01710, OPUNC07G01720, OPUNC07G01730, OPUNC07G01750, OPUNC07G01760, OPUNC07G01800, OPUNC07G01890, OPUNC07G01900, OPUNC07G01910, OPUNC07G01940, OPUNC07G01950, OPUNC07G01960, OPUNC07G01970, OPUNC07G01980, OPUNC07G01990, OPUNC07G02000, OPUNC07G02010, OPUNC07G02020, OPUNC07G02050, OPUNC07G02080, OPUNC07G02100,
OPUNC07G02150, OPUNC07G02230, OPUNC07G02300, OPUNC07G02310, OPUNC07G02350, OPUNC07G02370, OPUNC07G02400, OPUNC07G02410, OPUNC07G02420, OPUNC07G02430, OPUNC07G02470, OPUNC07G02490, OPUNC07G02570, OPUNC07G02580, OPUNC07G02590, OPUNC07G02600, OPUNC07G02630, OPUNC07G02640, OPUNC07G02650, OPUNC07G02670, OPUNC07G02680, OPUNC07G02730, OPUNC07G02770, OPUNC07G02810, OPUNC07G02820,
OPUNC07G02850, OPUNC07G02860, OPUNC07G02870, OPUNC07G02890, OPUNC07G02920, OPUNC07G02930, OPUNC07G02950, OPUNC07G03030, OPUNC07G03040, OPUNC07G03060, OPUNC07G03070, OPUNC07G03100, OPUNC07G03110, OPUNC07G03120, OPUNC07G03150, OPUNC07G03160, OPUNC07G03170, OPUNC07G03180, OPUNC07G03200, OPUNC07G03210, OPUNC07G03220, OPUNC07G03230, OPUNC07G03250, OPUNC07G03260, OPUNC07G03270,
OPUNC07G03280, OPUNC07G03350, OPUNC07G03360, OPUNC07G03370, OPUNC07G03410, OPUNC07G03420, OPUNC07G03430, OPUNC07G03440, OPUNC07G03450, OPUNC07G03460, OPUNC07G03490, OPUNC07G03500, OPUNC07G03510, OPUNC07G03520, OPUNC07G03540, OPUNC07G03550, OPUNC07G03560, OPUNC07G03570, OPUNC07G03600, OPUNC07G03610, OPUNC07G03620, OPUNC07G03650, OPUNC07G03660, OPUNC07G03680, OPUNC07G03690,
OPUNC07G03730, OPUNC07G03740, OPUNC07G03800, OPUNC07G03810, OPUNC07G03820, OPUNC07G03830, OPUNC07G03840, OPUNC07G03850, OPUNC07G03860, OPUNC07G03870, OPUNC07G03890, OPUNC07G03920, OPUNC07G03940, OPUNC07G03950, OPUNC07G03980, OPUNC07G03990, OPUNC07G04000, OPUNC07G04020, OPUNC07G04050, OPUNC07G04070, OPUNC07G04110, OPUNC07G04130, OPUNC07G04170, OPUNC07G04180, OPUNC07G04200,
OPUNC07G04210, OPUNC07G04220, OPUNC07G04240, OPUNC07G04280, OPUNC07G04290, OPUNC07G04300, OPUNC07G04320, OPUNC07G04330, OPUNC07G04340, OPUNC07G04380, OPUNC07G04390, OPUNC07G04460, OPUNC07G04500, OPUNC07G04510, OPUNC07G04520, OPUNC07G04620, OPUNC07G04640, OPUNC07G04650, OPUNC07G04690, OPUNC07G04710, OPUNC07G04720, OPUNC07G04730, OPUNC07G04740, OPUNC07G04750, OPUNC07G04760,
OPUNC07G04780, OPUNC07G04800, OPUNC07G04820, OPUNC07G04840, OPUNC07G04960, OPUNC07G04970, OPUNC07G05000, OPUNC07G05010, OPUNC07G05020, OPUNC07G05030, OPUNC07G05050, OPUNC07G05090, OPUNC07G05130, OPUNC07G05150, OPUNC07G05180, OPUNC07G05190, OPUNC07G05200, OPUNC07G05210, OPUNC07G05230, OPUNC07G05240, OPUNC07G05250, OPUNC07G05260, OPUNC07G05300, OPUNC07G05310, OPUNC07G05320,
OPUNC07G05340, OPUNC07G05370, OPUNC07G05410, OPUNC07G05500, OPUNC07G05520, OPUNC07G05530, OPUNC07G05610, OPUNC07G05650, OPUNC07G05660, OPUNC07G05670, OPUNC07G05780, OPUNC07G05790, OPUNC07G05810, OPUNC07G05820, OPUNC07G05830, OPUNC07G05840, OPUNC07G05860, OPUNC07G05880, OPUNC07G05900, OPUNC07G05910, OPUNC07G05920, OPUNC07G05960, OPUNC07G05970, OPUNC07G05980, OPUNC07G06010,
OPUNC07G06020, OPUNC07G06040, OPUNC07G06070, OPUNC07G06100, OPUNC07G06110, OPUNC07G06170, OPUNC07G06210, OPUNC07G06240, OPUNC07G06250, OPUNC07G06270, OPUNC07G06280, OPUNC07G06330, OPUNC07G06360, OPUNC07G06370, OPUNC07G06380, OPUNC07G06420, OPUNC07G06480, OPUNC07G06500, OPUNC07G06570, OPUNC07G06580, OPUNC07G06590, OPUNC07G06600, OPUNC07G06610, OPUNC07G06630, OPUNC07G06640,
OPUNC07G06660, OPUNC07G06670, OPUNC07G06700, OPUNC07G06730, OPUNC07G06750, OPUNC07G06760, OPUNC07G06780, OPUNC07G06790, OPUNC07G06820, OPUNC07G06850, OPUNC07G06870, OPUNC07G06880, OPUNC07G06890, OPUNC07G06900, OPUNC07G06930, OPUNC07G06960, OPUNC07G07000, OPUNC07G07070, OPUNC07G07080, OPUNC07G07090, OPUNC07G07110, OPUNC07G07140, OPUNC07G07150, OPUNC07G07170, OPUNC07G07190,
OPUNC07G07200, OPUNC07G07240, OPUNC07G07270, OPUNC07G07290, OPUNC07G07300, OPUNC07G07310, OPUNC07G07370, OPUNC07G07400, OPUNC07G07410, OPUNC07G07420, OPUNC07G07430, OPUNC07G07440, OPUNC07G07450, OPUNC07G07460, OPUNC07G07480, OPUNC07G07500, OPUNC07G07530, OPUNC07G07560, OPUNC07G07600, OPUNC07G07610, OPUNC07G07620, OPUNC07G07630, OPUNC07G07640, OPUNC07G07650, OPUNC07G07670,
OPUNC07G07700, OPUNC07G07740, OPUNC07G07750, OPUNC07G07760, OPUNC07G07790, OPUNC07G07800, OPUNC07G07840, OPUNC07G07920, OPUNC07G07930, OPUNC07G07950, OPUNC07G08000, OPUNC07G08010, OPUNC07G08020, OPUNC07G08040, OPUNC07G08110, OPUNC07G08120, OPUNC07G08160, OPUNC07G08170, OPUNC07G08230, OPUNC07G08250, OPUNC07G08300, OPUNC07G08320, OPUNC07G08360, OPUNC07G08370, OPUNC07G08380,
OPUNC07G08390, OPUNC07G08420, OPUNC07G08430, OPUNC07G08440, OPUNC07G08500, OPUNC07G08550, OPUNC07G08560, OPUNC07G08570, OPUNC07G08580, OPUNC07G08590, OPUNC07G08640, OPUNC07G08700, OPUNC07G08720, OPUNC07G08750, OPUNC07G08760, OPUNC07G08790, OPUNC07G08800, OPUNC07G08820, OPUNC07G08830, OPUNC07G08950, OPUNC07G08980, OPUNC07G08990, OPUNC07G09020, OPUNC07G09070, OPUNC07G09100,
OPUNC07G09110, OPUNC07G09130, OPUNC07G09140, OPUNC07G09170, OPUNC07G09310, OPUNC07G09330, OPUNC07G09350, OPUNC07G09380, OPUNC07G09390, OPUNC07G09450, OPUNC07G09480, OPUNC07G09550, OPUNC07G09570, OPUNC07G09660, OPUNC07G09690, OPUNC07G09700, OPUNC07G09730, OPUNC07G09800, OPUNC07G09830, OPUNC07G09850, OPUNC07G09870, OPUNC07G09880, OPUNC07G09900, OPUNC07G09910, OPUNC07G09960,
OPUNC07G09990, OPUNC07G10000, OPUNC07G10010, OPUNC07G10050, OPUNC07G10070, OPUNC07G10090, OPUNC07G10130, OPUNC07G10230, OPUNC07G10240, OPUNC07G10250, OPUNC07G10270, OPUNC07G10350, OPUNC07G10430, OPUNC07G10500, OPUNC07G10510, OPUNC07G10520, OPUNC07G10530, OPUNC07G10570, OPUNC07G10630, OPUNC07G10650, OPUNC07G10670, OPUNC07G10680, OPUNC07G10710, OPUNC07G10720, OPUNC07G10780,
OPUNC07G10790, OPUNC07G10810, OPUNC07G10820, OPUNC07G10840, OPUNC07G10850, OPUNC07G10910, OPUNC07G10920, OPUNC07G10970, OPUNC07G10980, OPUNC07G11050, OPUNC07G11070, OPUNC07G11120, OPUNC07G11130, OPUNC07G11160, OPUNC07G11230, OPUNC07G11370, OPUNC07G11430, OPUNC07G11490, OPUNC07G11530, OPUNC07G11540, OPUNC07G11550, OPUNC07G11600, OPUNC07G11610, OPUNC07G11620, OPUNC07G11630,
OPUNC07G11640, OPUNC07G11660, OPUNC07G11670, OPUNC07G11680, OPUNC07G11730, OPUNC07G11750, OPUNC07G11770, OPUNC07G11830, OPUNC07G11840, OPUNC07G11860, OPUNC07G11870, OPUNC07G11890, OPUNC07G11920, OPUNC07G11930, OPUNC07G11950, OPUNC07G11980, OPUNC07G11990, OPUNC07G12080, OPUNC07G12100, OPUNC07G12150, OPUNC07G12170, OPUNC07G12200, OPUNC07G12220, OPUNC07G12240, OPUNC07G12270,
OPUNC07G12280, OPUNC07G12400, OPUNC07G12410, OPUNC07G12450, OPUNC07G12480, OPUNC07G12490, OPUNC07G12500, OPUNC07G12510, OPUNC07G12540, OPUNC07G12580, OPUNC07G12590, OPUNC07G12600, OPUNC07G12650, OPUNC07G12660, OPUNC07G12670, OPUNC07G12720, OPUNC07G12770, OPUNC07G12780, OPUNC07G12790, OPUNC07G12810, OPUNC07G12820, OPUNC07G12840, OPUNC07G12870, OPUNC07G12880, OPUNC07G12890,
OPUNC07G12910, OPUNC07G12920, OPUNC07G12930, OPUNC07G12940, OPUNC07G12950, OPUNC07G12970, OPUNC07G13000, OPUNC07G13010, OPUNC07G13030, OPUNC07G13040, OPUNC07G13080, OPUNC07G13090, OPUNC07G13100, OPUNC07G13120, OPUNC07G13160, OPUNC07G13170, OPUNC07G13190, OPUNC07G13220, OPUNC07G13240, OPUNC07G13270, OPUNC07G13300, OPUNC07G13310, OPUNC07G13330, OPUNC07G13350, OPUNC07G13410,
OPUNC07G13420, OPUNC07G13430, OPUNC07G13450, OPUNC07G13460, OPUNC07G13500, OPUNC07G13510, OPUNC07G13550, OPUNC07G13580, OPUNC07G13610, OPUNC07G13620, OPUNC07G13630, OPUNC07G13640, OPUNC07G13660, OPUNC07G13670, OPUNC07G13690, OPUNC07G13700, OPUNC07G13710, OPUNC07G13720, OPUNC07G13750, OPUNC07G13760, OPUNC07G13790, OPUNC07G13810, OPUNC07G13830, OPUNC07G13940, OPUNC07G14010,
OPUNC07G14030, OPUNC07G14040, OPUNC07G14090, OPUNC07G14130, OPUNC07G14180, OPUNC07G14230, OPUNC07G14310, OPUNC07G14390, OPUNC07G14410, OPUNC07G14420, OPUNC07G14450, OPUNC07G14470, OPUNC07G14480, OPUNC07G14500, OPUNC07G14510, OPUNC07G14530, OPUNC07G14540, OPUNC07G14550, OPUNC07G14620, OPUNC07G14760, OPUNC07G14790, OPUNC07G14820, OPUNC07G14860, OPUNC07G14870, OPUNC07G14930,
OPUNC07G14940, OPUNC07G14980, OPUNC07G15000, OPUNC07G15040, OPUNC07G15060, OPUNC07G15080, OPUNC07G15100, OPUNC07G15120, OPUNC07G15130, OPUNC07G15160, OPUNC07G15170, OPUNC07G15180, OPUNC07G15210, OPUNC07G15230, OPUNC07G15240, OPUNC07G15340, OPUNC07G15380, OPUNC07G15400, OPUNC07G15440, OPUNC07G15500, OPUNC07G15560, OPUNC07G15600, OPUNC07G15610, OPUNC07G15630, OPUNC07G15830,
OPUNC07G15840, OPUNC07G15920, OPUNC07G15960, OPUNC07G15970, OPUNC07G15990, OPUNC07G16020, OPUNC07G16030, OPUNC07G16040, OPUNC07G16050, OPUNC07G16060, OPUNC07G16090, OPUNC07G16100, OPUNC07G16260, OPUNC07G16270, OPUNC07G16290, OPUNC07G16300, OPUNC07G16390, OPUNC07G16400, OPUNC07G16410, OPUNC07G16420, OPUNC07G16520, OPUNC07G16540, OPUNC07G16610, OPUNC07G16650, OPUNC07G16700,
OPUNC07G16730, OPUNC07G16780, OPUNC07G16790, OPUNC07G16820, OPUNC07G16830, OPUNC07G16840, OPUNC07G16850, OPUNC07G16990, OPUNC07G17000, OPUNC07G17010, OPUNC07G17020, OPUNC07G17110, OPUNC07G17120, OPUNC07G17130, OPUNC07G17140, OPUNC07G17180, OPUNC07G17190, OPUNC07G17250, OPUNC07G17270, OPUNC07G17320, OPUNC07G17330, OPUNC07G17350, OPUNC07G17360, OPUNC07G17370, OPUNC07G17400,
OPUNC07G17420, OPUNC07G17430, OPUNC07G17450, OPUNC07G17460, OPUNC07G17480, OPUNC07G17520, OPUNC07G17530, OPUNC07G17540, OPUNC07G17620, OPUNC07G17650, OPUNC07G17700, OPUNC07G17740, OPUNC07G17790, OPUNC07G17840, OPUNC07G17860, OPUNC07G17870, OPUNC07G17880, OPUNC07G17890, OPUNC07G17910, OPUNC07G17920, OPUNC07G17930, OPUNC07G17950, OPUNC07G17980, OPUNC07G18010, OPUNC07G18030,
OPUNC07G18060, OPUNC07G18070, OPUNC07G18090, OPUNC07G18100, OPUNC07G18110, OPUNC07G18120, OPUNC07G18130, OPUNC07G18140, OPUNC07G18160, OPUNC07G18200, OPUNC07G18230, OPUNC07G18250, OPUNC07G18270, OPUNC07G18280, OPUNC07G18310, OPUNC07G18360, OPUNC07G18390, OPUNC07G18400, OPUNC07G18420, OPUNC07G18450, OPUNC07G18460, OPUNC07G18510, OPUNC07G18530, OPUNC07G18550, OPUNC07G18560,
OPUNC07G18610, OPUNC07G18620, OPUNC07G18680, OPUNC07G18700, OPUNC07G18710, OPUNC07G18740, OPUNC07G18750, OPUNC07G18790, OPUNC07G18800, OPUNC07G18820, OPUNC07G18830, OPUNC07G18840, OPUNC07G18880, OPUNC07G18890, OPUNC07G18900, OPUNC07G18920, OPUNC07G18930, OPUNC07G18990, OPUNC07G19010, OPUNC07G19080, OPUNC07G19140, OPUNC07G19160, OPUNC07G19170, OPUNC07G19240, OPUNC07G19250,
OPUNC07G19260, OPUNC07G19270, OPUNC07G19290, OPUNC07G19300, OPUNC07G19340, OPUNC07G19360, OPUNC07G19410, OPUNC07G19470, OPUNC07G19480, OPUNC07G19490, OPUNC07G19500, OPUNC07G19510, OPUNC07G19520, OPUNC07G19570, OPUNC07G19590, OPUNC07G19610, OPUNC07G19630, OPUNC07G19650, OPUNC07G19730, OPUNC07G19750, OPUNC07G19760, OPUNC07G19780, OPUNC07G19790, OPUNC07G19820, OPUNC07G19850,
OPUNC07G19860, OPUNC07G19870, OPUNC07G19880, OPUNC07G19890, OPUNC07G19920, OPUNC07G19940, OPUNC07G19950, OPUNC07G19970, OPUNC07G19980, OPUNC07G20020, OPUNC07G20040, OPUNC07G20060, OPUNC07G20100, OPUNC07G20110, OPUNC07G20120, OPUNC07G20130, OPUNC07G20140, OPUNC07G20150, OPUNC07G20160, OPUNC07G20170, OPUNC07G20180, OPUNC07G20210, OPUNC07G20230, OPUNC07G20240, OPUNC07G20260,
OPUNC07G20280, OPUNC07G20290, OPUNC07G20300, OPUNC07G20310, OPUNC07G20320, OPUNC07G20330, OPUNC07G20350, OPUNC07G20360, OPUNC07G20450, OPUNC07G20470, OPUNC07G20490, OPUNC07G20510, OPUNC07G20540, OPUNC07G20550, OPUNC07G20570, OPUNC07G20590, OPUNC07G20620, OPUNC07G20630, OPUNC07G20710, OPUNC07G20720, OPUNC07G20740, OPUNC07G20750, OPUNC07G20760, OPUNC07G20800, OPUNC07G20810,
OPUNC07G20820, OPUNC07G20850, OPUNC07G20870, OPUNC07G20880, OPUNC07G20910, OPUNC07G20920, OPUNC07G20930, OPUNC07G20940, OPUNC07G20950, OPUNC07G20970, OPUNC07G20990, OPUNC07G21010, OPUNC07G21020, OPUNC07G21040, OPUNC07G21050, OPUNC07G21070, OPUNC07G21090, OPUNC07G21100, OPUNC07G21120, OPUNC07G21160, OPUNC07G21170, OPUNC07G21180, OPUNC07G21190, OPUNC07G21200, OPUNC07G21210,
OPUNC07G21220, OPUNC07G21240, OPUNC07G21250, OPUNC07G21260, OPUNC07G21270, OPUNC07G21280, OPUNC07G21290, OPUNC07G21310, OPUNC07G21340, OPUNC07G21350, OPUNC07G21370, OPUNC07G21400, OPUNC07G21410, OPUNC07G21420, OPUNC07G21430, OPUNC07G21470, OPUNC07G21480, OPUNC07G21490, OPUNC07G21500, OPUNC07G21520, OPUNC07G21560, OPUNC07G21620, OPUNC07G21630, OPUNC07G21640, OPUNC07G21650,
OPUNC07G21660, OPUNC07G21690, OPUNC07G21700, OPUNC07G21710, OPUNC07G21720, OPUNC07G21730, OPUNC07G21740, OPUNC07G21760, OPUNC07G21820, OPUNC07G21850, OPUNC07G21870, OPUNC07G21880, OPUNC07G21890, OPUNC07G21910, OPUNC07G21920, OPUNC07G21950, OPUNC07G21960, OPUNC07G22010, OPUNC07G22030, OPUNC07G22040, OPUNC07G22050, OPUNC07G22080, OPUNC07G22090, OPUNC07G22100, OPUNC07G22120,
OPUNC07G22140, OPUNC07G22190, OPUNC07G22210, OPUNC07G22220, OPUNC07G22230, OPUNC07G22240, OPUNC07G22250, OPUNC07G22300, OPUNC07G22310, OPUNC07G22320, OPUNC07G22370, OPUNC07G22380, OPUNC07G22440, OPUNC07G22450, OPUNC07G22470, OPUNC07G22480, OPUNC07G22490, OPUNC07G22530, OPUNC07G22540, OPUNC07G22550, OPUNC07G22560, OPUNC07G22590, OPUNC07G22600, OPUNC07G22640, OPUNC07G22650,
OPUNC07G22660, OPUNC07G22670, OPUNC07G22680, OPUNC07G22690, OPUNC07G22720, OPUNC07G22770, OPUNC07G22820, OPUNC07G22830, OPUNC07G22840, OPUNC07G22850, OPUNC07G22860, OPUNC07G22870, OPUNC07G22880, OPUNC07G22900, OPUNC07G22920, OPUNC07G22940, OPUNC07G22960, OPUNC07G22970, OPUNC07G22980, OPUNC07G23000, OPUNC07G23010, OPUNC07G23020, OPUNC07G23030, OPUNC07G23040, OPUNC07G23060,
OPUNC07G23070, OPUNC07G23090, OPUNC07G23170, OPUNC07G23210, OPUNC07G23230, OPUNC07G23250, OPUNC07G23260, OPUNC07G23280, OPUNC07G23290, OPUNC07G23310, OPUNC07G23320, OPUNC07G23370, OPUNC07G23400, OPUNC07G23410, OPUNC07G23420, OPUNC07G23430, OPUNC07G23440, OPUNC07G23450, OPUNC07G23460, OPUNC07G23480, OPUNC07G23490, OPUNC07G23510, OPUNC07G23520, OPUNC07G23530, OPUNC07G23550,
OPUNC07G23590, OPUNC07G23600, OPUNC07G23620, OPUNC07G23630, OPUNC07G23640, OPUNC07G23650, OPUNC07G23660, OPUNC07G23690, OPUNC07G23700, OPUNC07G23710, OPUNC07G23720, OPUNC07G23730, OPUNC07G23740, OPUNC07G23760, OPUNC07G23800, OPUNC07G23830, OPUNC07G23840, OPUNC07G23850, OPUNC07G23890, OPUNC07G23910, OPUNC07G23930, OPUNC07G24010, OPUNC07G24020, OPUNC07G24040, OPUNC07G24070,
OPUNC07G24110, OPUNC07G24150, OPUNC07G24200, OPUNC07G24230, OPUNC07G24250, OPUNC07G24270, OPUNC07G24310, OPUNC07G24320, OPUNC07G24360, OPUNC07G24370, OPUNC07G24400, OPUNC07G24450, OPUNC07G24460, OPUNC07G24470, OPUNC07G24510, OPUNC07G24520, OPUNC07G24580, OPUNC07G24590, OPUNC07G24670, OPUNC07G24760, OPUNC07G24780, OPUNC07G24830, OPUNC07G24850, OPUNC07G24870, OPUNC07G24880,
OPUNC07G24890, OPUNC07G24930, OPUNC07G24950, OPUNC07G24980, OPUNC07G25040, OPUNC07G25050, OPUNC07G25070, OPUNC07G25080, OPUNC07G25110, OPUNC07G25130, OPUNC07G25140, OPUNC07G25180, OPUNC07G25200, OPUNC07G25230, OPUNC07G25250, OPUNC07G25270, OPUNC07G25290, OPUNC07G25310, OPUNC07G25320, OPUNC07G25340, OPUNC07G25370, OPUNC07G25380, OPUNC07G25450, OPUNC07G25470, OPUNC07G25490

Regulon: OPUNC03G06400 targets
